Pathway: Lipoic acid metabolism - Bacteroides cellulosilyticus
KEGG pathway bcel00785
Organism: Bacteroides cellulosilyticus (Prokaryotes > Bacteria > Bacteroidota > Bacteroides)
Genes are placed on KEGG's reference pathway by orthology. The organism may not use every step.
Class: Metabolism > Metabolism of cofactors and vitamins

## Lipoic acid biosynthesis, plants and bacteria, octanoyl-ACP => dihydrolipoyl-E2/H (module M00881, complete in this genome)
(1) Octanoyl-[acp] => [Lipoyl-carrier protein E2]-N6-octanoyl-L-lysine. Octanoyl-[acp] + Lipoyl-carrier protein E2 <=> [Lipoyl-carrier protein E2]-N6-octanoyl-L-lysine + Acyl-carrier protein (R12427, EC 2.3.1.181). Catalysed by lipoyl(octanoyl) transferase: lipB (BcellWH2_00569).
(2) [Lipoyl-carrier protein E2]-N6-octanoyl-L-lysine => Enzyme N6-(dihydrolipoyl)lysine. [Lipoyl-carrier protein E2]-N6-octanoyl-L-lysine + [Fe-S] cluster scaffold protein carrying a [4Fe-4S]2+ cluster + 2 S-Adenosyl-L-methionine + 2 Reduced [2Fe-2S] ferredoxin + 8 H+ <=> Enzyme N6-(dihydrolipoyl)lysine + [Fe-S] cluster scaffold protein + 2 Hydrogen sulfide + 4 Fe2+ + 2 L-Methionine + 2 5'-Deoxyadenosine + 2 Oxidized [2Fe-2S] ferredoxin (R12423, EC 2.8.1.8). Catalysed by lipoyl synthase: lipA (BcellWH2_04066).
(3) From the substrate of step 1: Octanoyl-[acp] => [Glycine cleavage system H]-N6-octanoyl-L-lysine. Octanoyl-[acp] + Glycine cleavage system H <=> [Glycine cleavage system H]-N6-octanoyl-L-lysine + Acyl-carrier protein (R12428, EC 2.3.1.181). Catalysed by lipoyl(octanoyl) transferase: lipB.
(4) [Glycine cleavage system H]-N6-octanoyl-L-lysine => Dihydrolipoylprotein. [Glycine cleavage system H]-N6-octanoyl-L-lysine + [Fe-S] cluster scaffold protein carrying a [4Fe-4S]2+ cluster + 2 S-Adenosyl-L-methionine + 2 Reduced [2Fe-2S] ferredoxin + 8 H+ <=> Dihydrolipoylprotein + [Fe-S] cluster scaffold protein + 2 Hydrogen sulfide + 4 Fe2+ + 2 L-Methionine + 2 5'-Deoxyadenosine + 2 Oxidized [2Fe-2S] ferredoxin (R12424, EC 2.8.1.8). Catalysed by lipoyl synthase: lipA.

## Glycine cleavage system (module M00621, complete in this genome)
(1) Glycine + Lipoylprotein <=> [Protein]-S8-aminomethyldihydrolipoyllysine + CO2 (R03425, EC 1.4.4.2). Catalysed by glycine cleavage system P protein (glycine dehydrogenase): gcvP (BcellWH2_00578).
(2) [Protein]-S8-aminomethyldihydrolipoyllysine + Tetrahydrofolate <=> Dihydrolipoylprotein + 5,10-Methylenetetrahydrofolate + Ammonia (R04125, EC 2.1.2.10). Catalysed by glycine cleavage system T protein (aminomethyltransferase): gcvT (BcellWH2_04386).
(3) Dihydrolipoylprotein <=> Lipoylprotein. Dihydrolipoylprotein + NAD+ <=> Lipoylprotein + NADH + H+ (R03815, EC 1.8.1.4). Catalysed by dihydrolipoyl dehydrogenase: BcellWH2_02863, lpd (BcellWH2_03584).
(4) From the substrate of step 2: Glycine + Tetrahydrofolate => Ammonia + 5,10-Methylenetetrahydrofolate. Glycine + Tetrahydrofolate + NAD+ <=> 5,10-Methylenetetrahydrofolate + Ammonia + CO2 + NADH + H+ (R01221, EC 1.4.1.27). Catalysed by glycine cleavage system P protein (glycine dehydrogenase): gcvP; dihydrolipoyl dehydrogenase: BcellWH2_02863, lpd; glycine cleavage system T protein (aminomethyltransferase): gcvT; glycine cleavage system H protein: gcvH (BcellWH2_03246).

## Further reactions
* Enzyme N6-(dihydrolipoyl)lysine <=> Enzyme N6-(lipoyl)lysine. Enzyme N6-(dihydrolipoyl)lysine + NAD+ <=> Enzyme N6-(lipoyl)lysine + NADH + H+ (R07618, EC 1.8.1.4). Catalysed by dihydrolipoyl dehydrogenase: BcellWH2_02863, lpd.
* Links Thiamin diphosphate + 3-Methyl-2-oxobutanoic acid and 2-Methyl-1-hydroxypropyl-ThPP. 3-Methyl-2-oxobutanoic acid + Thiamin diphosphate <=> 2-Methyl-1-hydroxypropyl-ThPP + CO2 (R07599, EC 1.2.4.4). Catalysed by 2-oxoisovalerate dehydrogenase E1 component: bfmBAB (BcellWH2_03587).
* Links 2-Methyl-1-hydroxypropyl-ThPP + Enzyme N6-(lipoyl)lysine and Thiamin diphosphate + [Dihydrolipoyllysine-residue (2-methylpropanoyl)transferase] S-(2-methylpropanoyl)dihydrolipoyllysine. 2-Methyl-1-hydroxypropyl-ThPP + Enzyme N6-(lipoyl)lysine <=> [Dihydrolipoyllysine-residue (2-methylpropanoyl)transferase] S-(2-methylpropanoyl)dihydrolipoyllysine + Thiamin diphosphate (R07600, EC 1.2.4.4). Catalysed by 2-oxoisovalerate dehydrogenase E1 component: bfmBAB.
* Links Thiamin diphosphate + 4-Methyl-2-oxopentanoate and 3-Methyl-1-hydroxybutyl-ThPP. 4-Methyl-2-oxopentanoate + Thiamin diphosphate <=> 3-Methyl-1-hydroxybutyl-ThPP + CO2 (R07601, EC 1.2.4.4). Catalysed by 2-oxoisovalerate dehydrogenase E1 component: bfmBAB.
* Links 3-Methyl-1-hydroxybutyl-ThPP + Enzyme N6-(lipoyl)lysine and Thiamin diphosphate + [Dihydrolipoyllysine-residue (2-methylpropanoyl)transferase] S-(3-methylbutanoyl)dihydrolipoyllysine. 3-Methyl-1-hydroxybutyl-ThPP + Enzyme N6-(lipoyl)lysine <=> [Dihydrolipoyllysine-residue (2-methylpropanoyl)transferase] S-(3-methylbutanoyl)dihydrolipoyllysine + Thiamin diphosphate (R07602, EC 1.2.4.4). Catalysed by 2-oxoisovalerate dehydrogenase E1 component: bfmBAB.
* Links Thiamin diphosphate + (S)-3-Methyl-2-oxopentanoic acid and 2-Methyl-1-hydroxybutyl-ThPP. (S)-3-Methyl-2-oxopentanoic acid + Thiamin diphosphate <=> 2-Methyl-1-hydroxybutyl-ThPP + CO2 (R07603, EC 1.2.4.4). Catalysed by 2-oxoisovalerate dehydrogenase E1 component: bfmBAB.
* Links 2-Methyl-1-hydroxybutyl-ThPP + Enzyme N6-(lipoyl)lysine and Thiamin diphosphate + [Dihydrolipoyllysine-residue (2-methylpropanoyl)transferase] S-(2-methylbutanoyl)dihydrolipoyllysine. 2-Methyl-1-hydroxybutyl-ThPP + Enzyme N6-(lipoyl)lysine <=> [Dihydrolipoyllysine-residue (2-methylpropanoyl)transferase] S-(2-methylbutanoyl)dihydrolipoyllysine + Thiamin diphosphate (R07604, EC 1.2.4.4). Catalysed by 2-oxoisovalerate dehydrogenase E1 component: bfmBAB.
* [Dihydrolipoyllysine-residue succinyltransferase] S-glutaryldihydrolipoyllysine => Enzyme N6-(dihydrolipoyl)lysine + Glutaryl-CoA. Glutaryl-CoA + Enzyme N6-(dihydrolipoyl)lysine <=> CoA + [Dihydrolipoyllysine-residue succinyltransferase] S-glutaryldihydrolipoyllysine (R02571, EC 2.3.1.61). Catalysed by 2-oxoglutarate dehydrogenase E2 component (dihydrolipoamide succinyltransferase): pdhC (BcellWH2_03586).
* [Dihydrolipoyllysine-residue succinyltransferase] S-succinyldihydrolipoyllysine => Succinyl-CoA + Enzyme N6-(dihydrolipoyl)lysine. Succinyl-CoA + Enzyme N6-(dihydrolipoyl)lysine <=> CoA + [Dihydrolipoyllysine-residue succinyltransferase] S-succinyldihydrolipoyllysine (R02570, EC 2.3.1.61). Catalysed by 2-oxoglutarate dehydrogenase E2 component (dihydrolipoamide succinyltransferase): pdhC.
* (R)-Lipoate => Lipoyl-AMP. ATP + (R)-Lipoate <=> Diphosphate + Lipoyl-AMP (R07770, EC 6.3.1.20). Catalysed by lipoate---protein ligase: lplJ (BcellWH2_03585).
* Octanoic acid => [Lipoyl-carrier protein E2]-N6-octanoyl-L-lysine. ATP + Octanoic acid + Lipoyl-carrier protein E2 <=> [Lipoyl-carrier protein E2]-N6-octanoyl-L-lysine + AMP + Diphosphate (R12429, EC 6.3.1.20). Catalysed by lipoate---protein ligase: lplJ.
* (R)-Lipoate => Lipoylprotein. ATP + (R)-Lipoate + Glycine cleavage system H <=> Lipoylprotein + AMP + Diphosphate (R12433, EC 6.3.1.20). Catalysed by lipoate---protein ligase: lplJ.
* Dihydrolipoate => Dihydrolipoyl-AMP. ATP + Dihydrolipoate <=> Dihydrolipoyl-AMP + Diphosphate (R12434). Catalysed by lipoate---protein ligase: lplJ.
* (R)-Lipoate => Enzyme N6-(lipoyl)lysine. ATP + (R)-Lipoate + Lipoyl-carrier protein E2 <=> Enzyme N6-(lipoyl)lysine + AMP + Diphosphate (R12449, EC 6.3.1.20). Catalysed by lipoate---protein ligase: lplJ.

## Modules complete in this genome
* Glycine cleavage system (M00621)
* Pyruvate oxidation, pyruvate => acetyl-CoA (M00307)
* Lipoic acid biosynthesis, plants and bacteria, octanoyl-ACP => dihydrolipoyl-E2/H (M00881)
